Pathway: Purine metabolism - Pseudosulfitobacter pseudonitzschiae
KEGG pathway spse00230
Organism: Pseudosulfitobacter pseudonitzschiae (Prokaryotes > Bacteria > Alphaproteobacteria > Pseudosulfitobacter)
Projected from a reference pathway through KEGG orthologs, so not all of it need apply to this organism.
Class: Metabolism > Nucleotide metabolism

[De novo purine biosynthesis, PRPP + glutamine => IMP (module M00048, complete in this genome)]
1) 5-Phospho-alpha-D-ribose 1-diphosphate + L-Glutamine => 5-Phosphoribosylamine. 5-Phosphoribosylamine + Diphosphate + L-Glutamate <=> L-Glutamine + 5-Phospho-alpha-D-ribose 1-diphosphate + H2O (R01072, EC 2.4.2.14). Catalysed by amidophosphoribosyltransferase: purF (SULPSESMR1_01822).
2) 5-Phosphoribosylamine => 5'-Phosphoribosylglycinamide. ATP + 5-Phosphoribosylamine + Glycine <=> ADP + Orthophosphate + 5'-Phosphoribosylglycinamide (R04144, EC 6.3.4.13). Catalysed by phosphoribosylamine---glycine ligase: purD (SULPSESMR1_00836).
3) 5'-Phosphoribosylglycinamide => 5'-Phosphoribosyl-N-formylglycinamide. 10-Formyltetrahydrofolate + 5'-Phosphoribosylglycinamide <=> Tetrahydrofolate + 5'-Phosphoribosyl-N-formylglycinamide (R04325, EC 2.1.2.2). Catalysed by phosphoribosylglycinamide formyltransferase 1: purN (SULPSESMR1_01401).
4) 5'-Phosphoribosyl-N-formylglycinamide => 2-(Formamido)-N1-(5'-phosphoribosyl)acetamidine. ATP + 5'-Phosphoribosyl-N-formylglycinamide + L-Glutamine + H2O <=> ADP + Orthophosphate + 2-(Formamido)-N1-(5'-phosphoribosyl)acetamidine + L-Glutamate (R04463, EC 6.3.5.3). Catalysed by phosphoribosylformylglycinamidine synthase subunit PurS: purS (SULPSESMR1_01414); phosphoribosylformylglycinamidine synthase subunit PurQ / glutaminase: purQ (SULPSESMR1_01415); phosphoribosylformylglycinamidine synthase subunit PurL: purL (SULPSESMR1_01803).
5) 2-(Formamido)-N1-(5'-phosphoribosyl)acetamidine => Aminoimidazole ribotide. ATP + 2-(Formamido)-N1-(5'-phosphoribosyl)acetamidine <=> ADP + Orthophosphate + Aminoimidazole ribotide (R04208, EC 6.3.3.1). Catalysed by phosphoribosylformylglycinamidine cyclo-ligase: purM (SULPSESMR1_01400).
6) Aminoimidazole ribotide => 5-Carboxyamino-1-(5-phospho-D-ribosyl)imidazole. ATP + Aminoimidazole ribotide + HCO3- <=> ADP + Orthophosphate + 5-Carboxyamino-1-(5-phospho-D-ribosyl)imidazole (R07404, EC 6.3.4.18). Catalysed by 5-(carboxyamino)imidazole ribonucleotide synthase: purK (SULPSESMR1_02395).
7) 5-Carboxyamino-1-(5-phospho-D-ribosyl)imidazole <=> 1-(5-Phospho-D-ribosyl)-5-amino-4-imidazolecarboxylate (R07405, EC 5.4.99.18). Catalysed by 5-(carboxyamino)imidazole ribonucleotide mutase: purE (SULPSESMR1_02394).
8) 1-(5-Phospho-D-ribosyl)-5-amino-4-imidazolecarboxylate <=> 1-(5'-Phosphoribosyl)-5-amino-4-(N-succinocarboxamide)-imidazole. ATP + 1-(5-Phospho-D-ribosyl)-5-amino-4-imidazolecarboxylate + L-Aspartate <=> ADP + Orthophosphate + 1-(5'-Phosphoribosyl)-5-amino-4-(N-succinocarboxamide)-imidazole (R04591, EC 6.3.2.6). Catalysed by phosphoribosylaminoimidazole-succinocarboxamide synthase: purC (SULPSESMR1_01413).
9) 1-(5'-Phosphoribosyl)-5-amino-4-(N-succinocarboxamide)-imidazole <=> 1-(5'-Phosphoribosyl)-5-amino-4-imidazolecarboxamide. 1-(5'-Phosphoribosyl)-5-amino-4-(N-succinocarboxamide)-imidazole <=> Fumarate + 1-(5'-Phosphoribosyl)-5-amino-4-imidazolecarboxamide (R04559, EC 4.3.2.2). Catalysed by adenylosuccinate lyase: purB (SULPSESMR1_01057).
10) 1-(5'-Phosphoribosyl)-5-amino-4-imidazolecarboxamide => 1-(5'-Phosphoribosyl)-5-formamido-4-imidazolecarboxamide. 10-Formyltetrahydrofolate + 1-(5'-Phosphoribosyl)-5-amino-4-imidazolecarboxamide <=> Tetrahydrofolate + 1-(5'-Phosphoribosyl)-5-formamido-4-imidazolecarboxamide (R04560, EC 2.1.2.3). Catalysed by phosphoribosylaminoimidazolecarboxamide formyltransferase / IMP cyclohydrolase: purH (SULPSESMR1_02915).
11) 1-(5'-Phosphoribosyl)-5-formamido-4-imidazolecarboxamide <=> IMP. IMP + H2O <=> 1-(5'-Phosphoribosyl)-5-formamido-4-imidazolecarboxamide (R01127, EC 3.5.4.10). Catalysed by phosphoribosylaminoimidazolecarboxamide formyltransferase / IMP cyclohydrolase: purH.

[Adenine ribonucleotide degradation, AMP => Urate (module M00958, complete in this genome)]
1) AMP => IMP. Reaction R00181. No gene is listed for this step.
2) IMP => Inosine. IMP + H2O <=> Inosine + Orthophosphate (R01126, EC 3.1.3.5). Catalysed by 5'/3'-nucleotidase: surE (SULPSESMR1_01826); 5'-nucleotidase / UDP-sugar diphosphatase: yfkN (SULPSESMR1_02329).
3) From the substrate of step 1: AMP => Adenosine. AMP + H2O <=> Adenosine + Orthophosphate (R00183, EC 3.1.3.5). Catalysed by 5'/3'-nucleotidase: surE; 5'-nucleotidase / UDP-sugar diphosphatase: yfkN.
4) Adenosine => Inosine. Adenosine + H2O <=> Inosine + Ammonia (R01560, EC 3.5.4.4). Catalysed by purine-nucleoside/S-methyl-5'-thioadenosine phosphorylase / adenosine deaminase: yfiH (SULPSESMR1_02381).
5) Inosine <=> Hypoxanthine. Inosine + Orthophosphate <=> Hypoxanthine + alpha-D-Ribose 1-phosphate (R01863, EC 2.4.2.1). Catalysed by purine-nucleoside phosphorylase: deoD (SULPSESMR1_00405); purine-nucleoside/S-methyl-5'-thioadenosine phosphorylase / adenosine deaminase: yfiH.
6) Hypoxanthine => Xanthine. Hypoxanthine + NAD+ + H2O <=> Xanthine + NADH + H+ (R01768, EC 1.17.1.4). Catalysed by xanthine dehydrogenase YagR molybdenum-binding subunit: xdhA (SULPSESMR1_03055); xanthine dehydrogenase YagS FAD-binding subunit: hcrB (SULPSESMR1_03054); xanthine dehydrogenase small subunit: hcrC (SULPSESMR1_00318), hcrC (SULPSESMR1_04883); xanthine dehydrogenase large subunit: mop (SULPSESMR1_00317), mop (SULPSESMR1_04884); xanthine dehydrogenase YagT iron-sulfur-binding subunit: yagT (SULPSESMR1_03053).
7) Xanthine => Urate. Xanthine + NAD+ + H2O <=> Urate + NADH + H+ (R02103, EC 1.17.1.4). Catalysed by xanthine dehydrogenase YagR molybdenum-binding subunit: xdhA; xanthine dehydrogenase YagS FAD-binding subunit: hcrB; xanthine dehydrogenase small subunit: hcrC; xanthine dehydrogenase large subunit: mop; xanthine dehydrogenase YagT iron-sulfur-binding subunit: yagT.

[Guanine ribonucleotide biosynthesis, IMP => GDP,GTP (module M00050, complete in this genome)]
1) IMP => Xanthosine 5'-phosphate. IMP + NAD+ + H2O <=> Xanthosine 5'-phosphate + NADH + H+ (R01130, EC 1.1.1.205). Catalysed by IMP dehydrogenase: guaB (SULPSESMR1_01584).
2) Xanthosine 5'-phosphate => GMP. ATP + Xanthosine 5'-phosphate + Ammonia <=> AMP + Diphosphate + GMP (R01230, EC 6.3.5.2). Catalysed by GMP synthase (glutamine-hydrolysing): guaA (SULPSESMR1_01649). Alternatively: ATP + Xanthosine 5'-phosphate + L-Glutamine + H2O <=> AMP + Diphosphate + GMP + L-Glutamate (R01231, EC 6.3.5.2). Catalysed by GMP synthase (glutamine-hydrolysing): guaA.
3) GMP <=> GDP. ATP + GMP <=> ADP + GDP (R00332, EC 2.7.4.8). Catalysed by guanylate kinase: gmk (SULPSESMR1_01539).
4) GDP <=> GTP. ATP + GDP <=> ADP + GTP (R00330, EC 2.7.4.6). Catalysed by nucleoside-diphosphate kinase: ndk (SULPSESMR1_01329).

[Adenine ribonucleotide biosynthesis, IMP => ADP,ATP (module M00049, complete in this genome)]
1) IMP => N6-(1,2-Dicarboxyethyl)-AMP. GTP + IMP + L-Aspartate <=> GDP + Orthophosphate + N6-(1,2-Dicarboxyethyl)-AMP (R01135, EC 6.3.4.4). Catalysed by adenylosuccinate synthase: purA (SULPSESMR1_00819).
2) N6-(1,2-Dicarboxyethyl)-AMP => AMP. N6-(1,2-Dicarboxyethyl)-AMP <=> Fumarate + AMP (R01083, EC 4.3.2.2). Catalysed by adenylosuccinate lyase: purB.
3) AMP <=> ADP. ATP + AMP <=> 2 ADP (R00127, EC 2.7.4.3). Catalysed by adenylate kinase: adk (SULPSESMR1_01006), adk (SULPSESMR1_02586).
4) ADP <=> ATP. ATP + NDP <=> ADP + Nucleoside triphosphate (R00331, EC 2.7.4.6). Catalysed by nucleoside-diphosphate kinase: ndk.

[Deoxyribonucleotide biosynthesis, ADP/GDP/CDP/UDP => dATP/dGTP/dCTP/dUTP (module M00053, complete in this genome)]
1) ADP => dADP. dADP + Thioredoxin disulfide + H2O <=> Thioredoxin + ADP (R02017, EC 1.17.4.1). Catalysed by ribonucleoside-diphosphate reductase alpha chain: nrdZ (SULPSESMR1_00326), nrdJ (SULPSESMR1_01764), nrdE2 (SULPSESMR1_04909); ribonucleoside-diphosphate reductase beta chain: nrdF2 (SULPSESMR1_04910).
2) dADP <=> dATP. ATP + dADP <=> ADP + dATP (R01137, EC 2.7.4.6). Catalysed by nucleoside-diphosphate kinase: ndk.
3) New starting compound: GDP => dGDP. dGDP + Thioredoxin disulfide + H2O <=> GDP + Thioredoxin (R02019, EC 1.17.4.1). Catalysed by ribonucleoside-diphosphate reductase alpha chain: nrdZ, nrdJ, nrdE2; ribonucleoside-diphosphate reductase beta chain: nrdF2.
4) dGDP <=> dGTP. ATP + dGDP <=> ADP + dGTP (R01857, EC 2.7.4.6). Catalysed by nucleoside-diphosphate kinase: ndk.
5) New starting compound: CDP => dCDP. dCDP + Thioredoxin disulfide + H2O <=> Thioredoxin + CDP (R02024, EC 1.17.4.1). Catalysed by ribonucleoside-diphosphate reductase alpha chain: nrdZ, nrdJ, nrdE2; ribonucleoside-diphosphate reductase beta chain: nrdF2.
6) dCDP => dCTP. ATP + dCDP <=> ADP + dCTP (R02326, EC 2.7.4.6). Catalysed by nucleoside-diphosphate kinase: ndk.
7) New starting compound: UDP => dUDP. dUDP + Thioredoxin disulfide + H2O <=> Thioredoxin + UDP (R02018, EC 1.17.4.1). Catalysed by ribonucleoside-diphosphate reductase alpha chain: nrdZ, nrdJ, nrdE2; ribonucleoside-diphosphate reductase beta chain: nrdF2.
8) dUDP => dUTP. ATP + dUDP <=> ADP + dUTP (R02331, EC 2.7.4.6). Catalysed by nucleoside-diphosphate kinase: ndk.

[Guanine ribonucleotide degradation, GMP => Urate (module M00959, complete in this genome)]
1) GMP => Guanosine. GMP + H2O <=> Guanosine + Orthophosphate (R01227, EC 3.1.3.5). Catalysed by 5'/3'-nucleotidase: surE; 5'-nucleotidase / UDP-sugar diphosphatase: yfkN.
2) Guanosine <=> Guanine. Guanosine + Orthophosphate <=> Guanine + alpha-D-Ribose 1-phosphate (R02147, EC 2.4.2.1). Catalysed by purine-nucleoside phosphorylase: deoD; purine-nucleoside/S-methyl-5'-thioadenosine phosphorylase / adenosine deaminase: yfiH.
3) Guanine => Xanthine. Guanine + H2O <=> Xanthine + Ammonia (R01676, EC 3.5.4.3). Catalysed by guanine deaminase: guaD (SULPSESMR1_00632), guaD (SULPSESMR1_04887).
4) Xanthine => Urate. Reaction R02103 (xdhA, hcrB, hcrC, mop, yagT), as in step 7 of module M00958.

[Further reactions]
* 5-Hydroxyisourate => 5-Hydroxy-2-oxo-4-ureido-2,5-dihydro-1H-imidazole-5-carboxylate. 5-Hydroxyisourate + H2O <=> 5-Hydroxy-2-oxo-4-ureido-2,5-dihydro-1H-imidazole-5-carboxylate (R06601, EC 3.5.2.17). Catalysed by 5-hydroxyisourate hydrolase: pucM (SULPSESMR1_02901), pucM (SULPSESMR1_04879).
* (S)-Allantoin <=> Allantoate. (S)-Allantoin + H2O <=> Allantoate (R02425, EC 3.5.2.5). Catalysed by allantoinase: uao (SULPSESMR1_02900), uao (SULPSESMR1_04878).
* D-Ribose 5-phosphate => 5-Phospho-alpha-D-ribose 1-diphosphate. ATP + D-Ribose 5-phosphate <=> AMP + 5-Phospho-alpha-D-ribose 1-diphosphate (R01049, EC 2.7.6.1). Catalysed by ribose-phosphate pyrophosphokinase: prs (SULPSESMR1_02414).
* 1-(5'-Phosphoribosyl)-5-amino-4-imidazolecarboxamide <=> 5-Amino-4-imidazolecarboxyamide. 1-(5'-Phosphoribosyl)-5-amino-4-imidazolecarboxamide + Diphosphate <=> 5-Amino-4-imidazolecarboxyamide + 5-Phospho-alpha-D-ribose 1-diphosphate (R04378, EC 2.4.2.7). Catalysed by adenine phosphoribosyltransferase: apt (SULPSESMR1_02156).
* AMP => Adenine. AMP + H2O <=> Adenine + D-Ribose 5-phosphate (R00182, EC 3.2.2.4). Catalysed by AMP nucleosidase: amn (SULPSESMR1_03043).
* Adenine => Hypoxanthine. Adenine + H2O <=> Hypoxanthine + Ammonia (R01244, EC 3.5.4.2). Catalysed by adenine deaminase: adeC (SULPSESMR1_03042).
* Hypoxanthine => IMP. IMP + Diphosphate <=> Hypoxanthine + 5-Phospho-alpha-D-ribose 1-diphosphate (R01132, EC 2.4.2.8). Catalysed by hypoxanthine phosphoribosyltransferase: hpt (SULPSESMR1_01641).
* Adenine <=> Deoxyadenosine. Deoxyadenosine + Orthophosphate <=> Adenine + 2-Deoxy-D-ribose 1-phosphate (R02557, EC 2.4.2.1). Catalysed by purine-nucleoside phosphorylase: deoD.
* dAMP <=> dADP. ATP + dAMP <=> ADP + dADP (R01547, EC 2.7.4.3). Catalysed by adenylate kinase: adk.
* dAMP <=> Deoxyadenosine. dAMP + H2O <=> Deoxyadenosine + Orthophosphate (R02088, EC 3.1.3.5, 3.1.3.89). Catalysed by 5'/3'-nucleotidase: surE; 5'-nucleotidase: SULPSESMR1_03217; 5'-nucleotidase / UDP-sugar diphosphatase: yfkN.
* Deoxyinosine <=> Hypoxanthine. Deoxyinosine + Orthophosphate <=> Hypoxanthine + 2-Deoxy-D-ribose 1-phosphate (R02748, EC 2.4.2.1). Catalysed by purine-nucleoside phosphorylase: deoD.
* AMP <=> Adenine. AMP + Diphosphate <=> Adenine + 5-Phospho-alpha-D-ribose 1-diphosphate (R00190, EC 2.4.2.7). Catalysed by adenine phosphoribosyltransferase: apt.
* Adenosine <=> Adenine. Adenosine + Orthophosphate <=> Adenine + alpha-D-Ribose 1-phosphate (R01561, EC 2.4.2.1). Catalysed by purine-nucleoside phosphorylase: deoD; purine-nucleoside/S-methyl-5'-thioadenosine phosphorylase / adenosine deaminase: yfiH.
* Xanthine => Xanthosine 5'-phosphate. Xanthosine 5'-phosphate + Diphosphate <=> Xanthine + 5-Phospho-alpha-D-ribose 1-diphosphate (R02142, EC 2.4.2.22, 2.4.2.8). Catalysed by hypoxanthine phosphoribosyltransferase: hpt; xanthine phosphoribosyltransferase: gpt (SULPSESMR1_01772).
* Xanthosine 5'-phosphate => Xanthosine. Xanthosine 5'-phosphate + H2O <=> Xanthosine + Orthophosphate (R02719, EC 3.1.3.5). Catalysed by 5'/3'-nucleotidase: surE; 5'-nucleotidase / UDP-sugar diphosphatase: yfkN.
* Xanthosine <=> Xanthine. Xanthosine + Orthophosphate <=> Xanthine + alpha-D-Ribose 1-phosphate (R02297, EC 2.4.2.1). Catalysed by purine-nucleoside phosphorylase: deoD.
* (S)-Allantoin <=> (R)(-)-Allantoin (R03925, EC 5.1.99.3). Catalysed by allantoin racemase: SULPSESMR1_00502.
* (S)-Ureidoglycine => (S)-Ureidoglycolate. (S)-Ureidoglycine + H2O <=> (S)-Ureidoglycolate + Ammonia (R05554, EC 3.5.3.26). Catalysed by (S)-ureidoglycine aminohydrolase: allE (SULPSESMR1_02899), allE (SULPSESMR1_04888).
* (S)-Ureidoglycolate <=> Urea + Glyoxylate. (S)-Ureidoglycolate <=> Glyoxylate + Urea (R00776, EC 4.3.2.3). Catalysed by ureidoglycolate lyase: allA (SULPSESMR1_02898), allA (SULPSESMR1_04877).
* Urea => HCO3- + Ammonia. Urea + 2 H2O <=> HCO3- + 2 Ammonia (R13420, EC 3.5.1.5). Catalysed by urease subunit alpha: ureC1 (SULPSESMR1_00580); urease subunit beta: ureB1 (SULPSESMR1_00582); urease subunit gamma: ureA1 (SULPSESMR1_00584).
* ATP => AMP. ATP + H2O <=> AMP + Diphosphate (R00087, EC 3.6.1.9). Catalysed by nucleoside triphosphate diphosphatase: mazG (SULPSESMR1_01309).
* ATP => 3',5'-Cyclic AMP. ATP <=> 3',5'-Cyclic AMP + Diphosphate (R00089, EC 4.6.1.1). Catalysed by adenylate cyclase: cyaA (SULPSESMR1_02387).
* 3',5'-Cyclic AMP => AMP. 3',5'-Cyclic AMP + H2O <=> AMP (R00191, EC 3.1.4.53). Catalysed by 3',5'-cyclic-AMP phosphodiesterase: cpdA (SULPSESMR1_01480), cpdA (SULPSESMR1_04842).
* Guanine => GMP. GMP + Diphosphate <=> Guanine + 5-Phospho-alpha-D-ribose 1-diphosphate (R01229, EC 2.4.2.22, 2.4.2.8). Catalysed by hypoxanthine phosphoribosyltransferase: hpt; xanthine phosphoribosyltransferase: gpt.
* dGTP => dGMP. dGTP + H2O <=> dGMP + Diphosphate (R01855, EC 3.6.1.-). Catalysed by XTP/dITP diphosphohydrolase: SULPSESMR1_03180.
* dGMP <=> Deoxyguanosine. dGMP + H2O <=> Deoxyguanosine + Orthophosphate (R01968, EC 3.1.3.5, 3.1.3.89). Catalysed by 5'/3'-nucleotidase: surE; 5'-nucleotidase: SULPSESMR1_03217; 5'-nucleotidase / UDP-sugar diphosphatase: yfkN.
* dGMP <=> dGDP. ATP + dGMP <=> ADP + dGDP (R02090, EC 2.7.4.8). Catalysed by guanylate kinase: gmk.
* N6-Succino-2-amino-2'-deoxyadenylate => dZMP. N6-Succino-2-amino-2'-deoxyadenylate <=> dZMP + Fumarate (R12851, EC 4.3.2.2). Catalysed by adenylosuccinate lyase: purB.
* dZMP => dZDP. dZMP + ATP <=> dZDP + ADP (R12852, EC 2.7.4.8). Catalysed by guanylate kinase: gmk.
* dZDP => dZTP. dZDP + ATP <=> dZTP + ADP (R12853, EC 2.7.4.6). Catalysed by nucleoside-diphosphate kinase: ndk.
* Deoxyguanosine <=> Guanine. Deoxyguanosine + Orthophosphate <=> Guanine + 2-Deoxy-D-ribose 1-phosphate (R01969, EC 2.4.2.1). Catalysed by purine-nucleoside phosphorylase: deoD.
* dGTP => Deoxyguanosine. dGTP + H2O <=> Deoxyguanosine + Triphosphate (R01856, EC 3.1.5.1). Catalysed by dGTPase: dgt (SULPSESMR1_01272).
* GTP => GMP. GTP + H2O <=> GMP + Diphosphate (R00426, EC 3.6.1.9). Catalysed by nucleoside triphosphate diphosphatase: mazG.
* GTP => Guanosine 3'-diphosphate 5'-triphosphate. ATP + GTP <=> AMP + Guanosine 3'-diphosphate 5'-triphosphate (R00429, EC 2.7.6.5). Catalysed by GTP diphosphokinase / guanosine-3',5'-bis(diphosphate) 3'-diphosphatase: rsh (SULPSESMR1_02673).
* Guanosine 3'-diphosphate 5'-triphosphate <=> Guanosine 3',5'-bis(diphosphate). Guanosine 3'-diphosphate 5'-triphosphate + H2O <=> Guanosine 3',5'-bis(diphosphate) + Orthophosphate (R03409, EC 3.6.1.11, 3.6.1.40). Catalysed by exopolyphosphatase / guanosine-5'-triphosphate,3'-diphosphate pyrophosphatase: gppA (SULPSESMR1_00668), gppA (SULPSESMR1_01469).
* Guanosine 3',5'-bis(diphosphate) <=> GDP. Guanosine 3',5'-bis(diphosphate) + H2O <=> GDP + Diphosphate (R00336, EC 3.1.7.2). Catalysed by GTP diphosphokinase / guanosine-3',5'-bis(diphosphate) 3'-diphosphatase: rsh.
* GTP => 3',5'-Cyclic GMP. GTP <=> 3',5'-Cyclic GMP + Diphosphate (R00434, EC 4.6.1.1). Catalysed by adenylate cyclase: cyaA.
* IDP <=> ITP. ATP + IDP <=> ADP + ITP (R00722, EC 2.7.4.6). Catalysed by nucleoside-diphosphate kinase: ndk.
* ITP => IMP. ITP + H2O <=> IMP + Diphosphate (R00720, EC 3.6.1.66). Catalysed by XTP/dITP diphosphohydrolase: SULPSESMR1_03180; nucleoside triphosphate diphosphatase: mazG.
* ADP-ribose => D-Ribose 5-phosphate. ADP-ribose + H2O <=> AMP + D-Ribose 5-phosphate (R01054, EC 3.6.1.13, 3.6.1.-). Catalysed by ADP-ribose diphosphatase: nudF (SULPSESMR1_01444).
* alpha-D-Ribose 1-phosphate <=> D-Ribose 5-phosphate (R01057, EC 5.4.2.2, 5.4.2.7). Catalysed by phosphoglucomutase: pgm (SULPSESMR1_01532); phosphopentomutase: deoB (SULPSESMR1_02353).
* XTP => Xanthosine 5'-phosphate. XTP + H2O <=> Xanthosine 5'-phosphate + Diphosphate (R02720, EC 3.6.1.66). Catalysed by XTP/dITP diphosphohydrolase: SULPSESMR1_03180.
* dIDP <=> dITP. ATP + dIDP <=> ADP + dITP (R03530, EC 2.7.4.6). Catalysed by nucleoside-diphosphate kinase: ndk.
* dITP => 2'-Deoxyinosine 5'-phosphate. dITP + H2O <=> 2'-Deoxyinosine 5'-phosphate + Diphosphate (R03531, EC 3.6.1.66). Catalysed by XTP/dITP diphosphohydrolase: SULPSESMR1_03180.
* 2',3'-Cyclic AMP => 3'-AMP. 2',3'-Cyclic AMP + H2O <=> 3'-AMP (R03537, EC 3.1.4.16). Catalysed by 2',3'-cyclic-nucleotide 2'-phosphodiesterase / 3'-nucleotidase: yfkN (SULPSESMR1_01076), yfkN (SULPSESMR1_02775); 2',3'-cyclic-nucleotide 2'-phosphodiesterase: SULPSESMR1_00635.
* 3'-AMP => Adenosine. 3'-AMP + H2O <=> Adenosine + Orthophosphate (R01562, EC 3.1.3.6). Catalysed by 2',3'-cyclic-nucleotide 2'-phosphodiesterase / 3'-nucleotidase: yfkN; 5'/3'-nucleotidase: surE.
* 2',3'-Cyclic GMP => Guanosine 3'-phosphate. 2',3'-Cyclic GMP + H2O <=> Guanosine 3'-phosphate (R05135, EC 3.1.4.16). Catalysed by 2',3'-cyclic-nucleotide 2'-phosphodiesterase / 3'-nucleotidase: yfkN; 2',3'-cyclic-nucleotide 2'-phosphodiesterase: SULPSESMR1_00635.
* Guanosine 3'-phosphate => Guanosine. Guanosine 3'-phosphate + H2O <=> Guanosine + Orthophosphate (R02148, EC 3.1.3.6). Catalysed by 2',3'-cyclic-nucleotide 2'-phosphodiesterase / 3'-nucleotidase: yfkN; 5'/3'-nucleotidase: surE.
* Sulfate => Adenylyl sulfate. ATP + Sulfate <=> Diphosphate + Adenylyl sulfate (R00529, EC 2.7.7.4). Catalysed by sulfate adenylyltransferase: sat_cysC (SULPSESMR1_02388).

[Modules complete in this genome]
* De novo purine biosynthesis, PRPP + glutamine => IMP (M00048)
* Adenine ribonucleotide biosynthesis, IMP => ADP,ATP (M00049)
* Guanine ribonucleotide biosynthesis, IMP => GDP,GTP (M00050)
* Deoxyribonucleotide biosynthesis, ADP/GDP/CDP/UDP => dATP/dGTP/dCTP/dUTP (M00053)
* PRPP biosynthesis, ribose-5P => PRPP (M00005)
* Guanine ribonucleotide degradation, GMP => Urate (M00959)
* Adenine ribonucleotide degradation, AMP => Urate (M00958)
